Coenzyme metabolism > iron-sulfur cluster assembly machinery
Setaria italica, MapMan bin assignment (PLAZA 5.0)

Identifier: 7.11
Parent bin: Coenzyme metabolism
Child terms with annotated genes: Coenzyme metabolism > iron-sulfur cluster assembly machinery > plastidial SUF system (14); Coenzyme metabolism > iron-sulfur cluster assembly machinery > mitochondrial ISC system (23); Coenzyme metabolism > iron-sulfur cluster assembly machinery > cytosolic CIA system (12); Coenzyme metabolism > iron-sulfur cluster assembly machinery > plastid-to-cytosol iron-sulfur cluster transfer (1)

Coenzyme metabolism > iron-sulfur cluster assembly machinery > plastidial SUF system (14):
- Seita.5G299100
- Seita.8G058400
- Seita.9G414900
- Seita.4G148400
- Seita.9G425600
- Seita.4G248300
- Seita.1G308100
- Seita.3G311400
- Seita.7G284600
- Seita.4G034100
- Seita.1G134500
- Seita.5G393400
- Seita.5G367700
- Seita.5G089600

Coenzyme metabolism > iron-sulfur cluster assembly machinery > mitochondrial ISC system (23):
- Seita.1G124100
- Seita.2G153900
- Seita.2G180100
- Seita.2G216700
- Seita.2G218100
- Seita.2G255900
- Seita.3G142400
- Seita.3G315200
- Seita.4G024000
- Seita.4G040800
- Seita.4G248900
- Seita.5G069800
- Seita.5G253800
- Seita.5G342100
- Seita.7G267800
- Seita.8G065900
- Seita.8G186900
- Seita.9G164100
- Seita.9G191200
- Seita.9G267100
- Seita.9G415300
- Seita.9G464300
- Seita.9G498300

Coenzyme metabolism > iron-sulfur cluster assembly machinery > cytosolic CIA system (12):
Seita.1G221500, Seita.2G051700, Seita.2G097100, Seita.3G018100, Seita.3G294800, Seita.4G134500, Seita.5G307600, Seita.7G143900, Seita.7G221300, Seita.9G072100, Seita.9G092200, Seita.9G580900

Coenzyme metabolism > iron-sulfur cluster assembly machinery > plastid-to-cytosol iron-sulfur cluster transfer (1):
Seita.2G309200
